Lipid metabolism > lipid degradation > phospholipase activities > phospholipase A1 activities
Pisum sativum, MapMan bin assignment (PLAZA 5.0)

Identifier: 5.7.2.1
Parent bin: Lipid metabolism > lipid degradation > phospholipase activities
Child terms with annotated genes: Lipid metabolism > lipid degradation > phospholipase activities > phospholipase A1 activities > phospholipase A1 (PC-PLA1) (7); Lipid metabolism > lipid degradation > phospholipase activities > phospholipase A1 activities > phospholipase A1 (PA-PLA1) (1); Lipid metabolism > lipid degradation > phospholipase activities > phospholipase A1 activities > phosphatidylglycerol lipase (PLIP1) (3)

Lipid metabolism > lipid degradation > phospholipase activities > phospholipase A1 activities > phospholipase A1 (PC-PLA1) (7):
Psat0s5337g0040, Psat2g176400, Psat3g099360, Psat3g207160, Psat4g074840, Psat7g118440, Psat7g172080

Lipid metabolism > lipid degradation > phospholipase activities > phospholipase A1 activities > phospholipase A1 (PA-PLA1) (1):
- Psat7g146680

Lipid metabolism > lipid degradation > phospholipase activities > phospholipase A1 activities > phosphatidylglycerol lipase (PLIP1) (3):
Psat3g002800, Psat3g020240, Psat6g162480
